AMP biosynthesis via salvage pathway in Novosphingobium guangzhouense

Class: Purine metabolism. Proteins placed by automatic annotation (unreviewed entries).

Sub-pathway: AMP from ADP
Step 1 of 1: adenylate kinase (EC 2.7.4.3). Genes: adk (A8V01_10990, A0A2K2FT83)
  AMP + ATP = 2 ADP [RHEA:12973]

Sub-pathway: AMP from adenine
Step 1 of 1: adenine phosphoribosyltransferase (EC 2.4.2.7). Genes: apt (A8V01_05590, A0A2K2FZ98)
  AMP + diphosphate = 5-phospho-alpha-D-ribose 1-diphosphate + adenine [RHEA:16609]
